Valine, leucine, and isoleucine metabolism in Phycicoccus cremeus CGMCC 1 6963
Subsystem of EMBL GEMs Phycicoccus cremeus CGMCC 1 6963, a genome-scale metabolic model of Phycicoccus cremeus CGMCC 1 6963. It holds 19 reactions and 15 genes.
The model file names no subsystems; reactions are grouped by the subsystem or pathway that their identifiers have in BiGG, VMH, KEGG or MetaCyc, so a group may be only a fragment of its pathway.

1. 3-hydroxyisobutyryl-CoA hydrolase (3HBCOAHL), EC 3.1.2.4
   H2O + (S)-3-Hydroxyisobutyryl-CoA → Coenzyme A + H+ + 3-Hydroxy-2-methylpropanoate  (cytosol)

2. 3-hydroxyisobutyrate dehydrogenase (HIBDkt), EC 1.1.1.35
   Nicotinamide adenine dinucleotide + 3-Hydroxy-2-methylpropanoate → H+ + Nicotinamide adenine dinucleotide - reduced + (S)-Methylmalonate semialdehyde  (cytosol)

3. Acetolactate synthase (ACLS), EC 2.2.1.6
   H+ + 2 Pyruvate → (S)-2-Acetolactate + CO2  (cytosol)
   Genes: WP_091755683.1 and WP_091756493.1

4. Ketol-acid reductoisomerase (2,3-dihydroxy-3-methylbutanoate) (KARA1), EC 1.1.1.86
   (R)-2,3-Dihydroxy-3-methylbutanoate + Nicotinamide adenine dinucleotide phosphate ⇌ (S)-2-Acetolactate + H+ + Nicotinamide adenine dinucleotide phosphate - reduced  (cytosol)
   Genes: WP_091756491.1

5. Acyl CoA dehydrogenase  isobutyryl CoA (ACOADH2), EC 1.3.99.2
   O2 + 2 Isobutyryl-CoA → 2 H2O + 2 2-Methylprop-2-enoyl-CoA  (cytosol)
   Genes: WP_091755980.1 or WP_091761448.1

6. Dihydroxy-acid dehydratase (2,3-dihydroxy-3-methylbutanoate) (DHAD1), EC 4.2.1.9
   (R)-2,3-Dihydroxy-3-methylbutanoate → 3-Methyl-2-oxobutanoate + H2O  (cytosol)
   Genes: WP_091755685.1

7. 2-isopropylmalate synthase (IPPS), EC 2.3.3.13
   3-Methyl-2-oxobutanoate + Acetyl-CoA + H2O → 3-Carboxy-3-hydroxy-4-methylpentanoate + Coenzyme A + H+  (cytosol)
   Genes: WP_091755669.1 or WP_091758006.1

8. 2-isopropylmalate hydratase (IPPMIb), EC 4.2.1.33
   2-Isopropylmaleate + H2O ⇌ 3-Carboxy-3-hydroxy-4-methylpentanoate  (cytosol)
   Genes: WP_091755658.1 and WP_091755660.1

9. Valine dehydrogenase (VALDHr), EC 1.4.1.23, 1.4.1.9
   H2O + Nicotinamide adenine dinucleotide + L-Valine ⇌ 3-Methyl-2-oxobutanoate + H+ + Nicotinamide adenine dinucleotide - reduced + Ammonium  (cytosol)
   Genes: WP_091758595.1

10. Valine transaminase (VALTA), EC 2.6.1.6
   2-Oxoglutarate + L-Valine ⇌ 3-Methyl-2-oxobutanoate + L-Glutamate  (cytosol)
   Genes: WP_091755671.1 or WP_091757437.1

11. Isoleucine transaminase (ILETA), EC 2.6.1.42
   2-Oxoglutarate + L-Isoleucine ⇌ (S)-3-Methyl-2-oxopentanoate + L-Glutamate  (cytosol)
   Genes: WP_091755671.1 or WP_091757437.1

12. Leucine transaminase (LEUTA), EC 2.6.1.67
   2-Oxoglutarate + L-Leucine ⇌ 4-Methyl-2-oxopentanoate + L-Glutamate  (cytosol)
   Genes: WP_091755671.1 or WP_091757437.1

13. L leucine dehydrogenase (LLEUDr), EC 1.4.1.9
   H2O + L-Leucine + Nicotinamide adenine dinucleotide ⇌ 4-Methyl-2-oxopentanoate + H+ + Nicotinamide adenine dinucleotide - reduced + Ammonium  (cytosol)
   Genes: WP_091758595.1

14. 3-isopropylmalate dehydrogenase (IPMD), EC 1.1.1.85
   3-Carboxy-2-hydroxy-4-methylpentanoate + Nicotinamide adenine dinucleotide → 3-Carboxy-4-methyl-2-oxopentanoate + H+ + Nicotinamide adenine dinucleotide - reduced  (cytosol)
   Genes: WP_091755672.1

15. 2-Oxo-4-methyl-3-carboxypentanoate decarboxylation (OMCDC), EC 1.1.1.85
   3-Carboxy-4-methyl-2-oxopentanoate + H+ → 4-Methyl-2-oxopentanoate + CO2  (cytosol)
   Genes: none (spontaneous)

16. 3-isopropylmalate dehydratase (IPPMIa), EC 4.2.1.33
   3-Carboxy-2-hydroxy-4-methylpentanoate ⇌ 2-Isopropylmaleate + H2O  (cytosol)
   Genes: WP_091755658.1 and WP_091755660.1

17. L-threonine deaminase (THRD_L), EC 4.3.1.19
   L-Threonine → 2-Oxobutanoate + Ammonium  (cytosol)
   Genes: WP_091762300.1

18. 2-aceto-2-hydroxybutanoate synthase (ACHBS), EC 2.2.1.6
   2-Oxobutanoate + H+ + Pyruvate → (S)-2-Aceto-2-hydroxybutanoate + CO2  (cytosol)

19. Ketol-acid reductoisomerase (2-Acetolactate) (KARA2), EC 1.1.1.86
   (S)-2-Aceto-2-hydroxybutanoate + H+ + Nicotinamide adenine dinucleotide phosphate - reduced ⇌ (R)-2,3-Dihydroxy-3-methylpentanoate + Nicotinamide adenine dinucleotide phosphate  (cytosol)
   Genes: WP_091756491.1